MapMan bin: Protein homeostasis > ubiquitin-proteasome system > ubiquitin-fold protein conjugation > ubiquitin conjugation (ubiquitylation) > ubiquitin-ligase E3 activities > RING-domain E3 ligase activities > E3 ubiquitin ligase (FLY)
Species: Ceratophyllum demersum
Database: MapMan bin assignment (PLAZA 5.0)
Identifier: 19.2.2.1.4.3.8
Parent bin: Protein homeostasis > ubiquitin-proteasome system > ubiquitin-fold protein conjugation > ubiquitin conjugation (ubiquitylation) > ubiquitin-ligase E3 activities > RING-domain E3 ligase activities

Genes assigned to this bin (2):
- CDE05G0163
- CDE05G0895
